Isoleucine, leucine, valine biosynthesis in Cysteiniphilum QT6929

Genome GCF_030035755.1 (Gammaproteobacteria); 9 of 11 orthologous groups present.

- IlvB, Acetolactate synthase large subunit (COG0028; EC 2.2.1.6): NYP54_RS09130 (WP_283156243.1, 570 aa)
- IlvH, Acetolactate synthase small subunit (COG0440; EC 2.2.1.6): NYP54_RS09135 (WP_117002983.1, 98 aa)
- IlvC, Ketol-acid reductoisomerase (COG0059; EC 1.1.1.86): NYP54_RS07535 (WP_283155994.1, 488 aa)
- IlvD, Dihydroxyacid dehydratase (COG0129; EC 4.2.1.9): NYP54_RS09145 (WP_283156245.1, 560 aa)
- LeuA, Isopropylmalate synthase (COG0119; EC 2.3.3.13): NYP54_RS08310 (WP_283156116.1, 547 aa)
- LeuC, 3-isopropylmalate dehydratase large subunit (COG0065; EC 4.2.1.33): NYP54_RS08315 (WP_283156117.1, 472 aa)
- LeuD, 3-isopropylmalate dehydratase small subunit (COG0066; EC 4.2.1.33): NYP54_RS08320 (WP_283156118.1, 188 aa)
- IlvE, Branched-chain amino acid aminotransferase (COG0115; EC 2.6.1.42): NYP54_RS03300 (WP_283157157.1, 606 aa), NYP54_RS08305 (WP_283156115.1, 300 aa)
- AspB, Alanine aminotransferase (COG0436; EC 2.6.1.2): NYP54_RS01800 (WP_283156904.1, 405 aa), NYP54_RS06130 (WP_283155772.1, 358 aa), NYP54_RS09720 (WP_283156342.1, 412 aa)
Not found in this genome: IlvA (COG1171), TyrB (COG1448)
